L-serine biosynthesis in Vreelandella subterranea

Class: Amino-acid biosynthesis. Proteins placed by automatic annotation (unreviewed entries).

Sub-pathway: L-serine from 3-phospho-D-glycerate
Step 1 of 3: phosphoglycerate dehydrogenase (EC 1.1.1.95); 2-oxoglutarate reductase (EC 1.1.1.399). Genes: SAMN04487958_101345 (A0A1H9PNJ8)
  (2R)-3-phosphoglycerate + NAD(+) = 3-phosphooxypyruvate + NADH + H(+) [RHEA:12641]
  (R)-2-hydroxyglutarate + NAD(+) = 2-oxoglutarate + NADH + H(+) [RHEA:49612]
Step 2 of 3: phosphoserine transaminase (EC 2.6.1.52). Genes: serC (SAMN04487958_11237, A0A1H9W391)
  O-phospho-L-serine + 2-oxoglutarate = 3-phosphooxypyruvate + L-glutamate [RHEA:14329]
  4-(phosphooxy)-L-threonine + 2-oxoglutarate = (R)-3-hydroxy-2-oxo-4-phosphooxybutanoate + L-glutamate [RHEA:16573]
Step 3 of 3: phosphoserine phosphatase (EC 3.1.3.3). Genes: SAMN04487958_102219 (A0A1H9R385)
  O-phospho-L-serine + H2O = L-serine + phosphate [RHEA:21208]
  O-phospho-D-serine + H2O = D-serine + phosphate [RHEA:24873]
